MapMan bin: Solute transport > carrier-mediated transport > DMT superfamily > NST-TPT group > nucleotide sugar transporter (UUAT)
Species: Beta vulgaris subsp. vulgaris
Database: MapMan bin assignment (MapMan store resource 534)
Identifier: 24.2.1.1.11
Parent bin: Solute transport > carrier-mediated transport > DMT superfamily > NST-TPT group

Genes assigned to this bin (4):
- bv2_024440_eetw
- bv7_172890_rpre
- bv3_061910_jaxy
- bv5_101610_ghym
